Glycosylphosphatidylinositol-anchor biosynthesis in Aspergillus puulaauensis

Class: Glycolipid biosynthesis. Proteins placed by automatic annotation (unreviewed entries).

Other members. Genes: GPI13 (APUU_10691A, A0A7R7XAQ9), GPI12 (APUU_12107A, A0A7R7XDE3), PBN1 (APUU_20554S, A0A7R7XET5), GPI10 (APUU_21283A, A0A7R7XG84), APUU_31060S (A0A7R7XJV9), APUU_40566S (A0A7R7XMY5), GPI18 (APUU_40969A, A0A7R7XN87), GPI17 (APUU_41254A, A0A7R7XNP6), GPI8 (APUU_50937A, A0A7R7XRC5), GWT1 (APUU_50990A, A0A7R7XT22), GPI11 (APUU_80256A, A0A7R7XZT6), LAS21 (APUU_10792S, A0A7R8AFV6), GPI3 (APUU_11391S, A0A7R8AIL6), GPI14 (APUU_31424A, A0A7R8AKT6), APUU_30345S (A0A7R8ALX0), MCD4_1 (APUU_60266A, A0A7R8ARU9), MCD4_2 (APUU_80717S, A0A7R8ASH9)
